Organism: Mesorhizobium neociceri. Proteins placed by automatic annotation (unreviewed entries).

Sub-pathway: alpha-ribazole from 5,6-dimethylbenzimidazole
Step 1 of 2: nicotinate-nucleotide--dimethylbenzimidazole phosphoribosyltransferase (EC 2.4.2.21). Genes: cobT (H0241_02620, A0A838AZW7), H0241_08605 (A0A838B2P0)
  5,6-dimethylbenzimidazole + nicotinate beta-D-ribonucleotide = alpha-ribazole 5'-phosphate + nicotinate + H(+) [RHEA:11196]

Pathway: alpha-ribazole biosynthesis (nucleoside biosynthesis) in Mesorhizobium neociceri.
